A KEGG organism pathway
Organism: Haliaeetus albicilla (white-tailed eagle) (Eukaryotes > Animals > Birds > Accipitriformes)
Derived from the reference map by orthology, which does not show that the pathway is active here.

Genes
  EZH1 (104322961): histone-lysine N-methyltransferase EZH1 [K17451; EC 2.1.1.356]
  104315060: histone-lysine N-methyltransferase EZH2-like [K11430; EC 2.1.1.356]
  EED (104324042): polycomb protein EED [K11462]
  SUZ12 (104317270): polycomb protein SUZ12 [K11463]
  RBBP4 (104310952): histone-binding protein RBBP4 [K10752]
  RBBP7 (104310888): histone-binding protein RBBP7 [K11659]
  MTF2 (104322616): metal-response element-binding transcription factor 2 [K11485]
  LCOR (104313565): ligand-dependent corepressor [K26260]
  AEBP2 (104319587): zinc finger protein AEBP2 isoform X1 [K17452]
  JARID2 (104324596): protein Jumonji [K11478]
  BAP1 (104319811): ubiquitin carboxyl-terminal hydrolase BAP1-like isoform X1 [K08588; EC 3.4.19.12]
  ASXL1 (104315158): putative Polycomb group protein ASXL1 [K11471]
  ASXL3 (104311138): putative Polycomb group protein ASXL3 [K11471]
  OGT (104325723): UDP-N-acetylglucosamine--peptide N-acetylglucosaminyltransferase 110 kDa subunit isoform X1 [K09667; EC 2.4.1.255]
  MBD5 (104321988): LOW QUALITY PROTEIN: methyl-CpG-binding domain protein 5-like [K23219]
  FOXK2 (104320793): forkhead box protein K2 [K09404]
  FOXK1 (104317938): forkhead box protein K1 [K09404]
  RNF2 (104318086): E3 ubiquitin-protein ligase RING2 [K10695; EC 2.3.2.27]
  BMI1 (104310531): polycomb complex protein BMI-1 [K11459]
  CBX7 (104314062): chromobox protein homolog 7 [K11454]
  PHC1 (104318022): polyhomeotic-like protein 1 [K11456]
  PHC3 (104324461): polyhomeotic-like protein 3 [K11458]
  SCML2 (104317222): sex comb on midleg-like protein 2 [K11465]
  SCMH1 (104311433): polycomb protein SCMH1-like [K11461]
  SFMBT2 (104313064): scm-like with four MBT domains protein 2 [K26269]
  SFMBT1 (104310412): scm-like with four MBT domains protein 1 [K26269]
  UBE2D3 (104319281): ubiquitin-conjugating enzyme E2 D3-like [K06689; EC 2.3.2.23]
  UBE2D2 (104314396): ubiquitin-conjugating enzyme E2 D2 isoform X1 [K06689; EC 2.3.2.23]
  UBE2D1 (104311590): ubiquitin-conjugating enzyme E2 D1 isoform X1 [K06689; EC 2.3.2.23]
  USP45 (104311563): ubiquitin carboxyl-terminal hydrolase 45-like [K11844; EC 3.4.19.12]
  USP16 (104313660): ubiquitin carboxyl-terminal hydrolase 16 [K11844; EC 3.4.19.12]
  RYBP (104323252): LOW QUALITY PROTEIN: RING1 and YY1-binding protein-like [K11469]
  YAF2 (104321168): YY1-associated factor 2 [K11468]
  KDM2B (104311639): lysine-specific demethylase 2B isoform X1 [K10276; EC 1.14.11.27]
  BCORL1 (104313574): LOW QUALITY PROTEIN: BCL-6 corepressor-like protein 1 [K26199]
  SKP1 (104324276): S-phase kinase-associated protein 1 [K03094]
  USP7 (104317247): ubiquitin carboxyl-terminal hydrolase 7 [K11838; EC 3.4.19.12]
  PCGF3 (104325068): polycomb group RING finger protein 3 [K11488]
  PCGF5 (104316523): polycomb group RING finger protein 5 isoform X1 [K11489]
  AUTS2 (104321917): autism susceptibility gene 2 protein [K23214]
  FBRSL1 (104314633): autism susceptibility gene 2 protein-like [K26254]
  DCAF7 (104318597): DDB1- and CUL4-associated factor 7 [K11805]
  TEX10 (104319256): testis-expressed sequence 10 protein [K14827]
  CREBBP (104321861): LOW QUALITY PROTEIN: CREB-binding protein-like [K04498; EC 2.3.1.48]
  PCGF6 (104314225): polycomb group RING finger protein 6 [K11470]
  E2F6 (104315416): transcription factor E2F6 isoform X1 [K09390]
  TFDP1 (104314952): transcription factor Dp-1 isoform X1 [K04683]
  MGA (104316426): MAX gene-associated protein [K23399]
  L3MBTL3 (104314159): lethal(3)malignant brain tumor-like protein 3 [K24387]
  L3MBTL2 (104311585): lethal(3)malignant brain tumor-like protein 2 isoform X1 [K24387]
  104325631: lethal(3)malignant brain tumor-like protein 3 isoform X1 [K24387]
  L3MBTL1 (104321543): lethal(3)malignant brain tumor-like protein 1 [K24387]
  CBX3 (104318322): chromobox protein homolog 3 isoform X1 [K11586]
  WDR5 (104311176): WD repeat-containing protein 5 [K14963]
  HDAC1 (104311134): histone deacetylase 1 [K06067; EC 3.5.1.98]
  HDAC2 (104323094): histone deacetylase 2 [K06067; EC 3.5.1.98]

This pathway is Polycomb repressive complex - Haliaeetus albicilla (white-tailed eagle).
KEGG pathway hald03083
Class: Genetic Information Processing > Chromosome
